Organism: Mus musculus
EC: 6.4.1.1

## Function
Pyruvate carboxylase catalyzes a 2-step reaction, involving the ATP-dependent carboxylation of the covalently attached biotin in the first step and the transfer of the carboxyl group to pyruvate in the second. Catalyzes in a tissue specific manner, the initial reactions of glucose (liver, kidney) and lipid (adipose tissue, liver, brain) synthesis from pyruvate.

## Reactions catalysed
3-Methylcrotonyl-CoA + Adenosine triphosphate + Hydrogen carbonate => 3-Methylglutaconyl-CoA + Adenosine diphosphate

Enzyme or complex: Methylcrotonoyl-CoA carboxylase subunit alpha, mitochondrial (Pyruvate carboxylase, mitochondrial, Pc, UniProt Q05920)